A KEGG organism pathway
Organism: Pseudochrobactrum algeriensis (Prokaryotes > Bacteria > Alphaproteobacteria > Pseudochrobactrum)
Genes are placed on KEGG's reference pathway by orthology. The organism may not use every step.
Only part of this genome's gene assignments is listed here.

Reaction sequence 1 (genes listed for only part of it)
1) L-Aspartate => 4-Phospho-L-aspartate. Reaction R00480.
2) 4-Phospho-L-aspartate => L-Aspartate 4-semialdehyde. Reaction R02291.
3) L-Aspartate 4-semialdehyde => (2S,4S)-4-Hydroxy-2,3,4,5-tetrahydrodipicolinate. Reaction R10147.
4) (2S,4S)-4-Hydroxy-2,3,4,5-tetrahydrodipicolinate => 2,3,4,5-Tetrahydrodipicolinate. 2,3,4,5-Tetrahydrodipicolinate + NAD+ + H2O <=> (2S,4S)-4-Hydroxy-2,3,4,5-tetrahydrodipicolinate + NADH + H+ (R04198, EC 1.17.1.8). Catalysed by 4-hydroxy-tetrahydrodipicolinate reductase: dapB (KHQ08_13940). Alternatively: 2,3,4,5-Tetrahydrodipicolinate + NADP+ + H2O <=> (2S,4S)-4-Hydroxy-2,3,4,5-tetrahydrodipicolinate + NADPH + H+ (R04199, EC 1.17.1.8). Catalysed by 4-hydroxy-tetrahydrodipicolinate reductase: dapB.
5) 2,3,4,5-Tetrahydrodipicolinate => N-Succinyl-2-L-amino-6-oxoheptanedioate. Succinyl-CoA + 2,3,4,5-Tetrahydrodipicolinate + H2O <=> CoA + N-Succinyl-2-L-amino-6-oxoheptanedioate (R04365, EC 2.3.1.117). Catalysed by 2,3,4,5-tetrahydropyridine-2,6-dicarboxylate N-succinyltransferase: dapD (KHQ08_13835).
6) N-Succinyl-2-L-amino-6-oxoheptanedioate <=> N-Succinyl-LL-2,6-diaminoheptanedioate. Reaction R04475.
7) N-Succinyl-LL-2,6-diaminoheptanedioate => LL-2,6-Diaminoheptanedioate. N-Succinyl-LL-2,6-diaminoheptanedioate + H2O <=> Succinate + LL-2,6-Diaminoheptanedioate (R02734, EC 3.5.1.18). Catalysed by succinyl-diaminopimelate desuccinylase: dapE (KHQ08_13855).
8) LL-2,6-Diaminoheptanedioate <=> meso-2,6-Diaminoheptanedioate (R02735, EC 5.1.1.7). Catalysed by diaminopimelate epimerase: KHQ08_16975.
9) meso-2,6-Diaminoheptanedioate => L-Lysine. meso-2,6-Diaminoheptanedioate <=> L-Lysine + CO2 (R00451, EC 4.1.1.20). Catalysed by diaminopimelate decarboxylase: lysA (KHQ08_14370).

Further reactions
- UDP-N-acetylmuramoyl-L-alanyl-gamma-D-glutamyl-meso-2,6-diaminopimelate => UDP-N-acetylmuramoyl-L-alanyl-D-glutamyl-6-carboxy-L-lysyl-D-alanyl-D-alanine. ATP + UDP-N-acetylmuramoyl-L-alanyl-gamma-D-glutamyl-meso-2,6-diaminopimelate + D-Alanyl-D-alanine <=> ADP + Orthophosphate + UDP-N-acetylmuramoyl-L-alanyl-D-glutamyl-6-carboxy-L-lysyl-D-alanyl-D-alanine (R04617, EC 6.3.2.10). Catalysed by UDP-N-acetylmuramoyl-tripeptide--D-alanyl-D-alanine ligase: KHQ08_11885.

The pathway described above: Lysine biosynthesis - Pseudochrobactrum algeriensis
KEGG pathway pscq00300
Class: Metabolism > Amino acid metabolism

Modules complete in this genome
- Lysine biosynthesis, succinyl-DAP pathway, aspartate => lysine (M00016)
